# ABC transporters - Aequorivita sublithincola
KEGG pathway asl02010
Organism: Aequorivita sublithincola (Prokaryotes > Bacteria > Bacteroidota > Aequorivita)
Derived from the reference map by orthology, which does not show that the pathway is active here.
Class: Environmental Information Processing > Membrane transport

Interactions and regulation (reference wiring, genes placed by orthology):
  Key: -> activation, -| inhibition, => induced expression, =| repressed expression, --- binding, -+- dissociation, ..> indirect effect, -/- lost interaction, ... state change.
  Lipopolysaccharide is linked to the complex of Aeqsu_2229 [wzt] + Aeqsu_2228 [wzm] (relation type not given)
  Lipoprotein is linked to the complex of Aeqsu_2790 [lolD] + Aeqsu_1258 [lolC_E_F]/Aeqsu_2069 [lolC_E_F] (relation type not given)
  Lipopolysaccharide is linked to the complex of Aeqsu_2260 [lptB]/Aeqsu_3040 [lptB] + Aeqsu_0284 [lptG] + Aeqsu_3066 [lptF] (relation type not given)
  Ciprofloxacin/Norfloxacin/Moxifloxacin is linked to the complex of Aeqsu_3145 [fluoroquinolone transport system ATP-binding protein] + Aeqsu_3146 [fluoroquinolone transport system permease protein] + Aeqsu_3147 [fluoroquinolone transport system permease protein] (relation type not given)
  Phospholipid is linked to the complex of Aeqsu_1731 [mlaF] + Aeqsu_1732 [mlaE] + Aeqsu_2747 [mlaD] (relation type not given)

Genes:
  Aeqsu_2747: ABC-type transport system involved in resistance to organic solvents, periplasmic component [K02067]
  Aeqsu_1732: ABC-type transport system involved in resistance to organic solvents, permease component [K02066]
  Aeqsu_1731: ABC-type transport system involved in resistance to organic solvents, ATPase component [K02065]
  Aeqsu_2228: ABC-type polysaccharide/polyol phosphate export systems, permease component [K09690]
  Aeqsu_2229: ABC-type polysaccharide/polyol phosphate transport system, ATPase component [K09691; EC 7.5.2.14]
  Aeqsu_3152: hypothetical protein [K20461]
  Aeqsu_3151: ABC-type multidrug transport system, ATPase component [K20459]
  Aeqsu_1258: ABC-type transport system, involved in lipoprotein release, permease component [K09808]
  Aeqsu_2069: ABC-type transport system, involved in lipoprotein release, permease component [K09808]
  Aeqsu_2790: ABC-type antimicrobial peptide transport system, ATPase component [K09810; EC 7.6.2.-]
  Aeqsu_3066: putative permease [K07091]
  Aeqsu_0284: putative permease [K11720]
  Aeqsu_2260: ABC-type (unclassified) transport system, ATPase component [K06861; EC 7.5.2.5]
  Aeqsu_3040: ABC-type multidrug transport system, ATPase component [K06861; EC 7.5.2.5]
  Aeqsu_3147: hypothetical protein [K16905]
  Aeqsu_3146: hypothetical protein [K16906]
  Aeqsu_3145: ABC-type multidrug transport system, ATPase component [K16907; EC 7.6.2.-]
  Aeqsu_0137: hypothetical protein [K19341]
  Aeqsu_0138: ABC-type multidrug transport system, ATPase component [K19340]
  Aeqsu_1418: cell division protein [K09811]
  Aeqsu_2060: putative ATPase involved in cell division [K09812]
  Aeqsu_2434: ABC-type multidrug transport system, ATPase and permease component [K11085; EC 7.5.2.6]
  Aeqsu_0323: ABC-type multidrug transport system, ATPase and permease component [K18889]
  Aeqsu_0427: ABC-type multidrug transport system, ATPase and permease component [K18890]
